Riboflavin biosynthesis in Oryza punctata

Class: Cofactor biosynthesis. Proteins placed by automatic annotation (unreviewed entries).

Sub-pathway: 5-amino-6-(D-ribitylamino)uracil from GTP
Step 1 of 4: GTP cyclohydrolase II (EC 3.5.4.25). Genes: OPUNC02G19260 (A0A0E0K1E9), OPUNC05G16900 (A0A0E0L3F5), OPUNC08G16280 (A0A0E0LW19)
  GTP + 4 H2O = 2,5-diamino-6-hydroxy-4-(5-phosphoribosylamino)-pyrimidine + formate + 2 phosphate + 3 H(+) [RHEA:23704]
Step 3 of 4: 5-amino-6-(5-phosphoribosylamino)uracil reductase (EC 1.1.1.193). Genes: OPUNC02G14680 (A0A0E0JZR8)
  5-amino-6-(5-phospho-D-ribitylamino)uracil + NADP(+) = 5-amino-6-(5-phospho-D-ribosylamino)uracil + NADPH + H(+) [RHEA:17845]
  5-amino-6-(5-phospho-D-ribosylamino)uracil + H2O = 5,6-diaminouracil + D-ribose 5-phosphate [RHEA:55020]
  2,5-diamino-6-hydroxy-4-(5-phosphoribosylamino)-pyrimidine + H2O = 2,5,6-triamino-4-hydroxypyrimidine + D-ribose 5-phosphate [RHEA:23436]

Sub-pathway: riboflavin from 2-hydroxy-3-oxobutyl phosphate and 5-amino-6-(D-ribitylamino)uracil
Step 1 of 2: 6,7-dimethyl-8-ribityllumazine synthase (EC 2.5.1.78). Genes: OPUNC04G15230 (A0A0E0KSC2)
  (2S)-2-hydroxy-3-oxobutyl phosphate + 5-amino-6-(D-ribitylamino)uracil = 6,7-dimethyl-8-(1-D-ribityl)lumazine + phosphate + 2 H2O + H(+) [RHEA:26152]

Not placed at a step:
Other members. Genes: OPUNC03G01260 (A0A0E0K7Y2)
